A KEGG organism pathway
Organism: Psychrosphaera ytuae (Prokaryotes > Bacteria > other Gammaproteobacteria > Psychrosphaera)
Projected from a reference pathway through KEGG orthologs, so not all of it need apply to this organism.

## Reaction sequence 1
(1) D-Erythrose 4-phosphate <=> 4-Phospho-D-erythronate. D-Erythrose 4-phosphate + NAD+ + H2O <=> 4-Phospho-D-erythronate + NADH + H+ (R01825, EC 1.2.1.72). Catalysed by D-erythrose 4-phosphate dehydrogenase: epd (J1N51_14085).
(2) 4-Phospho-D-erythronate <=> 2-Oxo-3-hydroxy-4-phosphobutanoate. 4-Phospho-D-erythronate + NAD+ <=> 2-Oxo-3-hydroxy-4-phosphobutanoate + NADH + H+ (R04210, EC 1.1.1.290). Catalysed by erythronate-4-phosphate dehydrogenase: J1N51_14315.
(3) 2-Oxo-3-hydroxy-4-phosphobutanoate <=> O-Phospho-4-hydroxy-L-threonine. O-Phospho-4-hydroxy-L-threonine + 2-Oxoglutarate <=> 2-Oxo-3-hydroxy-4-phosphobutanoate + L-Glutamate (R05085, EC 2.6.1.52). Catalysed by phosphoserine aminotransferase: serC (J1N51_01750).
(4) O-Phospho-4-hydroxy-L-threonine => 2-Amino-3-oxo-4-phosphonooxybutyrate. O-Phospho-4-hydroxy-L-threonine + NAD+ <=> 2-Amino-3-oxo-4-phosphonooxybutyrate + NADH + H+ (R05681, EC 1.1.1.262). Catalysed by 4-hydroxythreonine-4-phosphate dehydrogenase: pdxA (J1N51_13270).
(5) 2-Amino-3-oxo-4-phosphonooxybutyrate => 3-Amino-2-oxopropyl phosphate. 2-Amino-3-oxo-4-phosphonooxybutyrate <=> 3-Amino-2-oxopropyl phosphate + CO2 (R07406, EC 1.1.1.262). Catalysed by 4-hydroxythreonine-4-phosphate dehydrogenase: pdxA.
(6) 3-Amino-2-oxopropyl phosphate => Pyridoxine phosphate. 3-Amino-2-oxopropyl phosphate + 1-Deoxy-D-xylulose 5-phosphate <=> Pyridoxine phosphate + Orthophosphate + 2 H2O (R05838, EC 2.6.99.2). Catalysed by pyridoxine 5-phosphate synthase: pdxJ (J1N51_06675).
(7) Pyridoxine phosphate => Pyridoxal phosphate. Pyridoxine phosphate + Oxygen <=> Hydrogen peroxide + Pyridoxal phosphate (R00278, EC 1.4.3.5). Catalysed by pyridoxamine 5'-phosphate oxidase: pdxH (J1N51_03615), J1N51_14625.

## Further reactions
O-Phospho-4-hydroxy-L-threonine => 4-Hydroxy-L-threonine. O-Phospho-4-hydroxy-L-threonine + H2O <=> 4-Hydroxy-L-threonine + Orthophosphate (R05086, EC 4.2.3.1). Catalysed by threonine synthase: thrC (J1N51_04195).
Pyridoxine <=> Pyridoxal. Pyridoxine + Oxygen <=> Pyridoxal + Hydrogen peroxide (R01711, EC 1.4.3.5). Catalysed by pyridoxamine 5'-phosphate oxidase: pdxH, J1N51_14625.
Pyridoxamine phosphate => Pyridoxal phosphate. Pyridoxamine phosphate + H2O + Oxygen <=> Pyridoxal phosphate + Ammonia + Hydrogen peroxide (R00277, EC 1.4.3.5). Catalysed by pyridoxamine 5'-phosphate oxidase: pdxH, J1N51_14625.
Pyridoxamine <=> Pyridoxal. Pyridoxamine + H2O + Oxygen <=> Pyridoxal + Ammonia + Hydrogen peroxide (R01710, EC 1.4.3.5). Catalysed by pyridoxamine 5'-phosphate oxidase: pdxH, J1N51_14625.

Name of this pathway: Vitamin B6 metabolism - Psychrosphaera ytuae
KEGG pathway psym00750
Class: Metabolism > Metabolism of cofactors and vitamins

## Modules complete in this genome
Pyridoxal phosphate biosynthesis, erythrose-4P => pyridoxal-P (M00124)
